(R,R)-butane-2,3-diol biosynthesis in Simkania negevensis Z

Class: Polyol metabolism. Proteins placed by automatic annotation (unreviewed entries).

Sub-pathway: (R,R)-butane-2,3-diol from pyruvate
Step 2 of 3: acetolactate decarboxylase (EC 4.1.1.5). Genes: budA (SNE_A13550, F8L8T9)
  (2S)-2-acetolactate + H(+) = (R)-acetoin + CO2 [RHEA:21580]
